Scamp5
Organism: Rattus norvegicus (translated from human by orthology)
Evidence: text mining, prediction, high-throughput screens or automatic expansion of pathway diagrams; not curated as such by hand
Identifier: A0A0G2K464

Text-mined or predicted regulation:
1. Transcription factors without a cited paper, each regulates transcription of Scamp5: A6HJD2 [ENCODE-proximal]; A6HRJ3, E2f5, Mbd1, Nrf1, Nrif1, Rara, Thap1 [ReMap, DoRothEA confidence D]; A6JMJ5 [ENCODE-proximal, HOCOMOCO, JASPAR, ReMap, DoRothEA confidence C]; E2f4, Esr1, Ets1, Foxp1, Gata3, Hnf4a, Tfap2c [PAZAR, DoRothEA confidence D]; Foxa1 [HOCOMOCO, JASPAR, PAZAR, DoRothEA confidence C]